Organism: Pseudothauera nasutitermitis. Proteins placed by automatic annotation (unreviewed entries).

Sub-pathway: menaquinol from 1,4-dihydroxy-2-naphthoate
Step 1 of 2: 1,4-dihydroxy-2-naphthoate polyprenyltransferase (EC 2.5.1.74). Genes: menA (E6C76_02955, A0A4S4B3T3)
  an all-trans-polyprenyl diphosphate + 1,4-dihydroxy-2-naphthoate + H(+) = a 2-demethylmenaquinol + CO2 + diphosphate [RHEA:26478]
Step 2 of 2: demethylmenaquinone methyltransferase (EC 2.1.1.163); 2-methoxy-6-polyprenyl-1,4-benzoquinol methylase (EC 2.1.1.201). Genes: ubiE (E6C76_12010, A0A4S4AYK8), ubiE (E6C76_02950, A0A4S4B3T6)
  a 2-demethylmenaquinol + S-adenosyl-L-methionine = a menaquinol + S-adenosyl-L-homocysteine + H(+) [RHEA:42640]
  a 2-methoxy-6-(all-trans-polyprenyl)benzene-1,4-diol + S-adenosyl-L-methionine = a 5-methoxy-2-methyl-3-(all-trans-polyprenyl)benzene-1,4-diol + S-adenosyl-L-homocysteine + H(+) [RHEA:28286]

Not placed at a step:
Other members. Genes: E6C76_17775 (A0A4S4AX64)

Pathway: menaquinone biosynthesis (quinol/quinone metabolism) in Pseudothauera nasutitermitis.
